Organism: Erigeron canadensis
Source: MapMan bin assignment (PLAZA 5.0)

Genes assigned to this bin (1):
- ECA236G0175

MapMan bin: Protein translocation > chloroplast > thylakoid membrane Sec1 translocation system > component SecY1
Identifier: 23.1.5.2
Parent bin: Protein translocation > chloroplast > thylakoid membrane Sec1 translocation system
